N(7)-methylguanine-tRNA biosynthesis in Caballeronia insecticola

Class: tRNA modification. Proteins placed by automatic annotation (unreviewed entries).

Member: tRNA (guanine(46)-N(7))-methyltransferase (EC 2.1.1.33). Genes: trmB (BRPE64_ACDS07890, R4WFQ3)
  guanosine(46) in tRNA + S-adenosyl-L-methionine = N(7)-methylguanosine(46) in tRNA + S-adenosyl-L-homocysteine [RHEA:42708]
